A KEGG organism pathway
Organism: Candidatus Nanopelagicus limnae (Prokaryotes > Bacteria > Actinomycetota > Nanopelagicus)
Genes are placed on KEGG's reference pathway by orthology. The organism may not use every step.

Reaction sequence 1 (genes listed for only part of it)
1. L-Glutamate => 4-Aminobutanoate. Reaction R00261. No gene is listed for this step.
2. 4-Aminobutanoate <=> Succinate semialdehyde. 4-Aminobutanoate + 2-Oxoglutarate <=> Succinate semialdehyde + L-Glutamate (R01648, EC 2.6.1.19). Catalysed by 4-aminobutyrate aminotransferase / (S)-3-amino-2-methylpropionate transaminase / 5-aminovalerate transaminase: gabT (B1s21122_04445).
3. Succinate semialdehyde => Succinate. Succinate semialdehyde + NAD+ + H2O <=> Succinate + NADH + H+ (R00713, EC 1.2.1.16). Catalysed by succinate-semialdehyde dehydrogenase / glutarate-semialdehyde dehydrogenase: B1s21122_06060. Alternatively: Succinate semialdehyde + NADP+ + H2O <=> Succinate + NADPH + H+ (R00714, EC 1.2.1.16, 1.2.1.79). Catalysed by succinate-semialdehyde dehydrogenase / glutarate-semialdehyde dehydrogenase: B1s21122_06060.

Further reactions
Succinate <=> Fumarate. Quinone + Succinate <=> Hydroquinone + Fumarate (R02164, EC 1.3.5.1). Catalysed by succinate dehydrogenase flavoprotein subunit: B1s21122_00105; succinate dehydrogenase iron-sulfur subunit: B1s21122_00110.
Pyruvate => (S)-2-Acetolactate. (S)-2-Acetolactate + CO2 <=> 2 Pyruvate (R00226, EC 2.2.1.6). Catalysed by acetolactate synthase I/II/III large subunit: B1s21122_04560; acetolactate synthase I/III small subunit: B1s21122_04555.

Name of this pathway: Butanoate metabolism - Candidatus Nanopelagicus limnae
KEGG pathway abam00650
Class: Metabolism > Carbohydrate metabolism
